Bacteriochlorophyll biosynthesis in Aphanothece hegewaldii CCALA 016

Class: Porphyrin-containing compound metabolism. Proteins placed by automatic annotation (unreviewed entries).

Member: ferredoxin:protochlorophyllide reductase (ATP-dependent) (EC 1.3.7.7). Genes: chlB (C7H19_13205, A0A2T1LWV2)
  chlorophyllide a + oxidized 2[4Fe-4S]-[ferredoxin] + 2 ADP + 2 phosphate = protochlorophyllide a + reduced 2[4Fe-4S]-[ferredoxin] + 2 ATP + 2 H2O [RHEA:28202]
